# Cellular respiration > oxidative phosphorylation > ATP synthase complex > membrane MF0 subcomplex > subunit g

Organism: Spirodela polyrhiza
Source: MapMan bin assignment (PLAZA 5.0)

Genes assigned to this bin (1):
- Spipo8G0038200

Identifier: 2.4.6.1.5
Parent bin: Cellular respiration > oxidative phosphorylation > ATP synthase complex > membrane MF0 subcomplex
